One subsystem of AGORA2 Bifidobacterium asteroides DSM 20089, a genome-scale metabolic model of Bifidobacterium asteroides DSM 20089, version 2.01: 10 reactions and 10 genes.

reaction | equation | compartment | EC | gene rule | PMID
3-deoxy-D-arabino-heptulosonate 7-phosphate synthetase | D-Erythrose 4-phosphate + Water + Phosphoenolpyruvate => 2-Dehydro-3-deoxy-D-arabino-heptonate 7-phosphate + hydrogenphosphate | cytosol | 4.1.2.15 | unknown gene and (BA20089_RS06375 or BA20089_RS06380) and unknown gene | -
3-dehydroquinate synthase | 2-Dehydro-3-deoxy-D-arabino-heptonate 7-phosphate => 3-Dehydroquinate + hydrogenphosphate | cytosol | 4.2.3.4 | BA20089_RS03735 | -
3-dehydroquinate dehydratase, irreversible | 3-Dehydroquinate => 3-Dehydroshikimate + Water | cytosol | 4.2.1.10 | aroQ [BA20089_RS03730] | -
shikimate dehydrogenase | 3-Dehydroshikimate + proton + Nicotinamide adenine dinucleotide phosphate - reduced <=> Nicotinamide adenine dinucleotide phosphate + Shikimate | cytosol | 1.1.1.25 | BA20089_RS03395 | -
shikimate kinase | ATP + Shikimate => ADP + proton + Shikimate 5-phosphate | cytosol | 2.7.1.71 | BA20089_RS03735 | -
3-phosphoshikimate 1-carboxyvinyltransferase | Phosphoenolpyruvate + Shikimate 5-phosphate <=> 5-O-(1-Carboxyvinyl)-3-phosphoshikimate + hydrogenphosphate | cytosol | 2.5.1.19 | aroA [BA20089_RS03915] | -
chorismate synthase | 5-O-(1-Carboxyvinyl)-3-phosphoshikimate => chorismate + hydrogenphosphate | cytosol | 4.2.3.5 | aroC [BA20089_RS03740] | -
L-arogenate:2-oxoglutarate aminotransferase | L-Arogenate + Oxaloacetate <=> L-aspartate + Prephenate | cytosol | 2.6.1.57 | BA20089_RS06265 | -
prephenate dehydratase | proton + Prephenate => Carbon dioxide + Water + keto-phenylpyruvate | cytosol | 4.2.1.51 | BA20089_RS02265 | -
Phenylalanine Transaminase | 2-Oxoglutarate + L-phenylalanine <=> L-glutamate + keto-phenylpyruvate | cytosol | 2.6.1.1, 2.6.1.42, 2.6.1.5, 2.6.1.57, 2.6.1.58, 2.6.1.9 | BA20089_RS06265 and BA20089_RS01830 | -

Subsystem: Phenylalanine metabolism